MapMan bin: Protein modification > phosphorylation > protein aspartate phosphatase superfamily > FCP phosphatase families > subcluster J phosphatase
Species: Micromonas commoda
Database: MapMan bin assignment (PLAZA 5.0)
Identifier: 18.4.26.1.8
Parent bin: Protein modification > phosphorylation > protein aspartate phosphatase superfamily > FCP phosphatase families

Genes assigned to this bin (1):
- MCO16G506
